One subsystem of Gut microbiome atlas model msp_0510, a genome-scale metabolic model of [Clostridium] glycyrrhizinilyticum (metagenomic species pangenome msp_0510): 22 reactions.
The model file names no subsystems; reactions are grouped by the subsystem or pathway that their identifiers have in BiGG, VMH, KEGG or MetaCyc, so a group may be only a fragment of its pathway.

1. Hexosaminidase, EC 3.2.1.52
   H2O + Chitobiose -> 2 N-Acetyl-D-glucosamine  (cytosol)

2. N-Acyl-D-glucosamine 2-epimerase, EC 5.1.3.8
   N-Acetyl-D-glucosamine <-> N-Acetyl-D-mannosamine  (cytosol)

3. Protein-N(pai)-phosphohistidine:sugar N(pai)-phosphotransferase, EC 2.7.1.69
   H+ + N-Acetyl-D-glucosamine + Protein N-pros-phosphohistidine -> N-Acetyl-D-glucosamine 6-phosphate + Protein histidine  (cytosol)

4. N-Acetyl-D-glucosamine-6-phosphate amidohydrolase, EC 3.5.1.25
   H2O + N-Acetyl-D-glucosamine 6-phosphate -> Acetate + D-Glucosamine phosphate  (cytosol)

5. D-Glucosamine-6-phosphate ketol-isomerase(deaminating), EC 3.5.99.6
   H2O + D-Glucosamine phosphate <-> NH3 + D-fructose-6-phosphate  (cytosol)

6. D-Glucosamine 1-phosphate 1,6-phosphomutase, EC 5.4.2.10, 5.4.2.2
   D-Glucosamine1-phosphate <-> D-Glucosamine phosphate  (cytosol)

7. N-Acetyl-D-glucosamine 6-phosphate 2-epimerase, EC 5.1.3.9
   N-Acetyl-D-glucosamine 6-phosphate <-> N-Acetylmannosamine 6-phosphate  (cytosol)

8. CTP:N-acylneuraminate cytidylyltransferase, EC 2.7.7.43
   CTP + Neu5Ac -> PPi + CMP-N-acetylneuraminate  (cytosol)

9. CDPglucose 4,6-hydro-lyase, EC 4.2.1.45
   CDP-glucose -> H2O + CDP-4-dehydro-6-deoxy-D-glucose  (cytosol)

10. CDP-4-dehydro-3,6-dideoxy-D-glucose:NAD+ 3-oxydoreductase, EC 1.17.1.1
   NADH + H+ + CDP-4-dehydro-6-deoxy-D-glucose -> H2O + NAD + CDP-4-dehydro-3,6-dideoxy-D-glucose  (cytosol)

11. CDP-4-dehydro-3,6-dideoxy-D-glucose:NADP+ 3-oxydoreductase, EC 1.17.1.1
   NADPH + H+ + CDP-4-dehydro-6-deoxy-D-glucose -> H2O + NADP + CDP-4-dehydro-3,6-dideoxy-D-glucose  (cytosol)

12. CTP:N-acylneuraminate cytidylyltransferase, EC 2.7.7.43
   CTP + NeuNGc -> PPi + CMP-NeuNGc  (cytosol)

13. Acetyl-CoA:D-glucosamine-1-phosphate N-acetyltransferase, EC 2.3.1.157, 2.3.1.4
   Acetyl-CoA + D-Glucosamine1-phosphate -> CoA + H+ + N-Acetyl-D-glucosamine1-phosphate  (cytosol)

14. UTP:N-acetyl-alpha-D-glucosamine-1-phosphate uridylyltransferase, EC 2.7.7.23
   UTP + N-Acetyl-D-glucosamine1-phosphate <-> PPi + UDP-N-acetylglucosamine  (cytosol)

15. UDP-N-acetyl-D-glucosamine 2-epimerase, EC 5.1.3.14
   UDP-N-acetylglucosamine <-> UDP-N-acetyl-D-mannosamine  (cytosol)

16. rxn01953, EC 3.1.4.-, 5.1.3.14
   H2O + UDP-N-acetyl-D-mannosamine -> UDP + N-Acetyl-D-mannosamine  (cytosol)

17. Phosphoenolpyruvate:UDP-N-acetyl-D-glucosamine, EC 2.5.1.7
   UDP-N-acetylglucosamine + Phosphoenolpyruvate <-> Phosphate + H+ + UDP-N-acetylglucosamine enolpyruvate  (cytosol)

18. UDP-N-acetylmuramate:NADP+ oxidoreductase, EC 1.1.1.158
   NADH + H+ + UDP-N-acetylglucosamine enolpyruvate -> NAD + UDP-MurNAc  (cytosol)

19. UDP-N-acetylmuramate:NADP+ oxidoreductase, EC 1.1.1.158
   NADPH + H+ + UDP-N-acetylglucosamine enolpyruvate -> NADP + UDP-MurNAc  (cytosol)

20. rxn04703, EC 1.1.1.-
   H2O + 2 NAD + UDP-N-acetyl-D-galactosamine -> 2 NADH + 3 H+ + UDP-N-acetyl-D-galactosaminuronic acid  (cytosol)

21. rxn07474, EC 2.6.1.-
   2-Oxoglutarate + UDP-L-Ara4N -> L-Glutamate + UDP-L-Ara4O  (cytosol)

22. rxn07476, EC 2.7.8.-
   Undecaprenylphosphate + UDP-L-Ara4FN <-> UDP + Undecaprenyl phosphate alpha-L-Ara4FN  (cytosol)

Subsystem: Amino sugar and nucleotide sugar metabolism